N-glycan degradation in Penicillium griseofulvum

Class: Glycan metabolism. Proteins placed by automatic annotation (unreviewed entries).

Other members. Genes: PGRI_034700 (A0A135LCM6), PGRI_034850 (A0A135LCQ6), PGRI_037930 (A0A135LDK9), PGRI_020010 (A0A135LGL8), PGRI_022350 (A0A135LHD5), PGRI_023670 (A0A135LHQ0), PGRI_031540 (A0A135LK17), PGRI_032030 (A0A135LK33), PGRI_060540 (A0A135LM98), PGRI_091760 (A0A135LS44)
